# Cell division > cell cycle organisation > chromosome segregation > microtubule destabilizing motor protein (Kinesin-13)

Organism: Spirodela polyrhiza
Source: MapMan bin assignment (MapMan store resource 545)

Genes assigned to this bin (3):
- spipo18g0009300
- spipo3g0035700
- spipo6g0047300

Identifier: 13.2.3.4
Parent bin: Cell division > cell cycle organisation > chromosome segregation
